Coenzyme F0 biosynthesis in Longispora fulva

Class: Cofactor biosynthesis. Proteins placed by automatic annotation (unreviewed entries).

Member: 5-amino-6-(D-ribitylamino)uracil--L-tyrosine 4-hydroxyphenyl transferase (EC 2.5.1.147); 7,8-didemethyl-8-hydroxy-5-deazariboflavin synthase (EC 4.3.1.32). Genes: IW245_006567 (A0A8J7GGP9)
  5-amino-6-(D-ribitylamino)uracil + L-tyrosine + S-adenosyl-L-methionine = 5-amino-5-(4-hydroxybenzyl)-6-(D-ribitylimino)-5,6-dihydrouracil + 2-iminoacetate + 5'-deoxyadenosine + L-methionine + H(+) [RHEA:55200]
  5-amino-5-(4-hydroxybenzyl)-6-(D-ribitylimino)-5,6-dihydrouracil + S-adenosyl-L-methionine = 7,8-didemethyl-8-hydroxy-5-deazariboflavin + 5'-deoxyadenosine + L-methionine + NH4(+) + H(+) [RHEA:55204]
